Organism: Prauserella flavalba. Proteins placed by automatic annotation (unreviewed entries).

Sub-pathway: L-alanine and anthranilate from L-kynurenine
Step 1 of 1: kynureninase (EC 3.7.1.3). Genes: kynU (BA062_32245, A0A318LIV3)
  L-kynurenine + H2O = anthranilate + L-alanine + H(+) [RHEA:16813]
  3-hydroxy-L-kynurenine + H2O = 3-hydroxyanthranilate + L-alanine + H(+) [RHEA:25143]

Pathway: L-kynurenine degradation (amino-acid degradation) in Prauserella flavalba.
